Thiamine diphosphate biosynthesis in Pseudomonas duriflava

Class: Cofactor biosynthesis. Proteins placed by automatic annotation (unreviewed entries).

Sub-pathway: thiamine phosphate from 4-amino-2-methyl-5-diphosphomethylpyrimidine and 4-methyl-5-(2-phosphoethyl)-thiazole
Step 1 of 1: thiamine phosphate synthase (EC 2.5.1.3). Genes: thiE (IQ22_02122, A0A562QC19)
  2-[(2R,5Z)-2-carboxy-4-methylthiazol-5(2H)-ylidene]ethyl phosphate + 4-amino-2-methyl-5-(diphosphooxymethyl)pyrimidine + 2 H(+) = thiamine phosphate + CO2 + diphosphate [RHEA:47844]
  2-(2-carboxy-4-methylthiazol-5-yl)ethyl phosphate + 4-amino-2-methyl-5-(diphosphooxymethyl)pyrimidine + 2 H(+) = thiamine phosphate + CO2 + diphosphate [RHEA:47848]
  4-methyl-5-(2-phosphooxyethyl)-thiazole + 4-amino-2-methyl-5-(diphosphooxymethyl)pyrimidine + H(+) = thiamine phosphate + diphosphate [RHEA:22328]

Sub-pathway: thiamine diphosphate from thiamine phosphate
Step 1 of 1: thiamine-phosphate kinase (EC 2.7.4.16). Genes: thiL (IQ22_03571, A0A562Q6R5)
  thiamine phosphate + ATP = thiamine diphosphate + ADP [RHEA:15913]

Not placed at a step:
Member: tRNA uracil 4-sulfurtransferase (EC 2.8.1.4). Genes: thiI (IQ22_01080, A0A562QIN4)
  [ThiI sulfur-carrier protein]-S-sulfanyl-L-cysteine + a uridine in tRNA + 2 reduced [2Fe-2S]-[ferredoxin] + ATP + H(+) = [ThiI sulfur-carrier protein]-L-cysteine + a 4-thiouridine in tRNA + 2 oxidized [2Fe-2S]-[ferredoxin] + AMP + diphosphate [RHEA:24176]
  [ThiS sulfur-carrier protein]-C-terminal Gly-Gly-AMP + S-sulfanyl-L-cysteinyl-[cysteine desulfurase] + AH2 = [ThiS sulfur-carrier protein]-C-terminal-Gly-aminoethanethioate + L-cysteinyl-[cysteine desulfurase] + A + AMP + 2 H(+) [RHEA:43340]
Member: phosphomethylpyrimidine synthase (EC 4.1.99.17). Genes: thiC (IQ22_02082, A0A562QBX9)
  5-amino-1-(5-phospho-beta-D-ribosyl)imidazole + S-adenosyl-L-methionine = 4-amino-2-methyl-5-(phosphooxymethyl)pyrimidine + CO + 5'-deoxyadenosine + formate + L-methionine + 3 H(+) [RHEA:24840]
Member: thiazole synthase (EC 2.8.1.10). Genes: thiG (IQ22_00087, A0A562QNZ0)
  [ThiS sulfur-carrier protein]-C-terminal-Gly-aminoethanethioate + 2-iminoacetate + 1-deoxy-D-xylulose 5-phosphate = [ThiS sulfur-carrier protein]-C-terminal Gly-Gly + 2-[(2R,5Z)-2-carboxy-4-methylthiazol-5(2H)-ylidene]ethyl phosphate + 2 H2O + H(+) [RHEA:26297]
Other members. Genes: IQ22_02197 (A0A562QC79), IQ22_02123 (A0A562QDL2)
